D-Amino acid metabolism - Bacillus cereus biovar anthracis CI
KEGG pathway bal00470
Organism: Bacillus cereus biovar anthracis CI (Prokaryotes > Bacteria > Bacilli > Bacillus)
The steps and any description are KEGG's general ones. This genome's genes are matched to them by orthology.
Class: Metabolism > Metabolism of other amino acids

[Reactions]
- D-Ornithine <=> 5-Amino-2-oxopentanoic acid. D-Ornithine + 2-Oxo acid <=> 5-Amino-2-oxopentanoic acid + D-Amino acid (R02459, EC 2.6.1.21). Catalysed by D-alanine transaminase: daaA (BACI_c22110), dat (BACI_c52240).
- D-Arginine <=> 5-Guanidino-2-oxopentanoate. D-Arginine + 2-Oxo acid <=> 5-Guanidino-2-oxopentanoate + D-Amino acid (R02924, EC 2.6.1.21). Catalysed by D-alanine transaminase: daaA, dat.
- L-Arginine <=> D-Arginine (R00567, EC 5.1.1.10). Catalysed by amino-acid racemase: racD (BACI_c21800), BACI_c47520.
- L-Alanine <=> D-Alanine (R00401, EC 5.1.1.1). Catalysed by alanine racemase: alr (BACI_c02820), dal (BACI_c20400).
- D-Alanine <=> Pyruvate. D-Alanine + 2-Oxoglutarate <=> Pyruvate + D-Glutamate (R01148, EC 2.6.1.21). Catalysed by D-alanine transaminase: daaA, dat.
- D-Alanine => D-Alanyl-D-alanine. ATP + 2 D-Alanine <=> ADP + Orthophosphate + D-Alanyl-D-alanine (R01150, EC 6.3.2.4). Catalysed by D-alanine-D-alanine ligase: ddl1 (BACI_c02750), ddl2 (BACI_c25890).
- D-Alanine <=> Pyruvate. D-Amino acid + Pyruvate <=> 2-Oxo acid + D-Alanine (R01344, EC 2.6.1.21). Catalysed by D-alanine transaminase: daaA, dat.
- D-Alanine => O-D-Alanyl-poly(ribitol phosphate). ATP + D-Alanine + Poly(ribitol phosphate) <=> AMP + Diphosphate + O-D-Alanyl-poly(ribitol phosphate) (R02718, EC 6.1.1.13). Catalysed by D-alanine--poly(phosphoribitol) ligase subunit 1: dltA (BACI_c14090); D-alanine--poly(phosphoribitol) ligase subunit 2: dltC (BACI_c14070).
- L-Aspartate <=> D-Aspartate (R00491, EC 5.1.1.13). Catalysed by aspartate racemase: asp (BACI_c26130).
- L-Glutamine <=> D-Glutamine (R00579, EC 5.1.1.10). Catalysed by amino-acid racemase: racD, BACI_c47520.
- D-Glutamine => D-Glutamate. D-Glutamine + H2O <=> D-Glutamate + Ammonia (R01579, EC 3.5.1.2). Catalysed by glutaminase: glsA (BACI_c04930), BACI_c30940; phosphoribosylformylglycinamidine synthase subunit PurQ / glutaminase: purQ (BACI_c03370).
- D-Glutamate => UDP-N-acetylmuramoyl-L-alanyl-D-glutamate. ATP + UDP-N-acetylmuramoyl-L-alanine + D-Glutamate <=> ADP + Orthophosphate + UDP-N-acetylmuramoyl-L-alanyl-D-glutamate (R02783, EC 6.3.2.9). Catalysed by UDP-N-acetylmuramoylalanine--D-glutamate ligase: murD (BACI_c38680).
- N-Acetyl-D-glutamate <=> N-Acetyl-L-glutamate (R13097, EC 5.1.1.25). Catalysed by L-Ala-D/L-Glu epimerase / N-acetyl-D-glutamate racemase: ykfB (BACI_c28180).
- L-Glutamate <=> D-Glutamate (R00260, EC 5.1.1.3). Catalysed by glutamate racemase: murI (BACI_c44770).
- L-Serine <=> D-Serine (R00589, EC 5.1.1.10). Catalysed by amino-acid racemase: racD, BACI_c47520.
- D-Serine <=> Pyruvate. D-Serine <=> Pyruvate + Ammonia (R00221, EC 4.3.1.18). Catalysed by D-serine dehydratase: dsdA (BACI_c17800).
- L-Ornithine <=> D-Ornithine (R00672, EC 5.1.1.10). Catalysed by amino-acid racemase: racD, BACI_c47520.
- D-Phenylalanine <=> Phenylpyruvate. D-Phenylalanine + 2-Oxoglutarate <=> Phenylpyruvate + D-Glutamate (R01582, EC 2.6.1.21). Catalysed by D-alanine transaminase: daaA, dat.
- L-Cysteine <=> D-Cysteine (R00903, EC 5.1.1.10). Catalysed by amino-acid racemase: racD, BACI_c47520.
- D-Cysteine => Pyruvate. D-Cysteine + H2O <=> Hydrogen sulfide + Ammonia + Pyruvate (R01874, EC 4.4.1.15). Catalysed by D-cysteine desulfhydrase: BACI_c31780.
- L-Proline <=> D-Proline (R01255, EC 5.1.1.4). Catalysed by proline racemase: BACI_c09400, BACI_c27990.
- LL-2,6-Diaminoheptanedioate <=> meso-2,6-Diaminoheptanedioate (R02735, EC 5.1.1.7). Catalysed by diaminopimelate epimerase: dapF (BACI_c49440).
- meso-2,6-Diaminoheptanedioate => L-Lysine. meso-2,6-Diaminoheptanedioate <=> L-Lysine + CO2 (R00451, EC 4.1.1.20). Catalysed by diaminopimelate decarboxylase: lysA (BACI_c14590).
- L-Lysine <=> D-Lysine (R00460, EC 5.1.1.10). Catalysed by amino-acid racemase: racD, BACI_c47520.
- D-Lysine => 6-Amino-2-oxohexanoate. D-Lysine + 2-Oxo acid <=> 6-Amino-2-oxohexanoate + D-Amino acid (R02851, EC 2.6.1.21). Catalysed by D-alanine transaminase: daaA, dat.
